DNA damage response > nonhomologous end-joining (NHEJ) repair > Ku70-Ku80 helicase complex > component KU70
Petunia axillaris, MapMan bin assignment (PLAZA 5.0)

Identifier: 14.4.1.1
Parent bin: DNA damage response > nonhomologous end-joining (NHEJ) repair > Ku70-Ku80 helicase complex

Genes assigned to this bin (1):
- Peaxi162Scf00286g00443
